N(7)-methylguanine-tRNA biosynthesis in Euzebyella marina

Class: tRNA modification. Proteins placed by automatic annotation (unreviewed entries).

Member: tRNA (guanine(46)-N(7))-methyltransferase (EC 2.1.1.33). Genes: trmB (D1013_19405, A0A3G2LAW9)
  guanosine(46) in tRNA + S-adenosyl-L-methionine = N(7)-methylguanosine(46) in tRNA + S-adenosyl-L-homocysteine [RHEA:42708]
